Organism: Celeribacter indicus P73, genome GCF_000819565.1 (Alphaproteobacteria); 6 of 9 orthologous groups of one pathway present.

- FolE2, GTP cyclohydrolase II (COG1469; EC 3.5.4.16): P73_RS17565 (WP_043870572.1, 367 aa)
- FolB, Dihydroneopterin aldolase (COG1539; EC 4.1.2.25): P73_RS17520 (WP_043870564.1, 302 aa)
- FolK, 7,8-dihydro-6-hydroxymethylpterin-pyrophosphokinase (COG0801; EC 2.7.6.3): P73_RS03060 (WP_245629229.1, 200 aa)
- FolP, Dihydropteroate synthase (COG0294; EC 2.5.1.15): P73_RS17515 (WP_139267115.1, 339 aa)
- FolC, Folylpolyglutamate synthase/Dihydrofolate synthase (COG0285; EC 6.3.2.12;EC 6.3.2.17): P73_RS02755 (WP_043868348.1, 424 aa)
- FolA, Dihydrofolate reductase (COG0262; EC 1.5.1.3): P73_RS17850 (WP_043870621.1, 157 aa)
Not found in this genome: FolE (COG0302), NIF3 (COG0327), PhoA (COG1785)

Pathway or system: Folate biosynthesis.
